A KEGG organism pathway
Organism: Herminiimonas arsenicoxydans (Prokaryotes > Bacteria > Betaproteobacteria > Herminiimonas)
Genes are placed on KEGG's reference pathway by orthology. The organism may not use every step.

Reaction sequence 1:
(1) 3-Phospho-D-glycerate => 3-Phosphonooxypyruvate. 3-Phospho-D-glycerate + NAD+ <=> 3-Phosphonooxypyruvate + NADH + H+ (R01513, EC 1.1.1.95). Catalysed by D-3-phosphoglycerate dehydrogenase / 2-oxoglutarate reductase: HEAR3458.
(2) 3-Phosphonooxypyruvate => O-Phospho-L-serine. O-Phospho-L-serine + 2-Oxoglutarate <=> 3-Phosphonooxypyruvate + L-Glutamate (R04173, EC 2.6.1.52). Catalysed by phosphoserine aminotransferase: serC (HEAR2580).
(3) O-Phospho-L-serine => L-Serine. O-Phospho-L-serine + H2O <=> L-Serine + Orthophosphate (R00582, EC 3.1.3.3). Catalysed by phosphoserine phosphatase: serB (HEAR1915).

Reaction sequence 2 (genes listed for only part of it):
(1) Glycine => L-Serine. 5,10-Methylenetetrahydrofolate + Glycine + H2O <=> Tetrahydrofolate + L-Serine (R00945, EC 2.1.2.1). Catalysed by glycine hydroxymethyltransferase: glyA (HEAR2380).
(2) L-Serine => Hydroxypyruvate. L-Serine + Glyoxylate <=> Hydroxypyruvate + Glycine (R00588, EC 2.6.1.45). Catalysed by alanine-glyoxylate transaminase / serine-glyoxylate transaminase / serine-pyruvate transaminase: sgaA (HEAR2731).
(3) Hydroxypyruvate => D-Glycerate. Reaction R01388. No gene is listed for this step.
(4) D-Glycerate => 2-Phospho-D-glycerate. D-Glycerate + ATP <=> 2-Phospho-D-glycerate + ADP (R08572, EC 2.7.1.165). Catalysed by glycerate 2-kinase: ttuD (HEAR0335).
(5) 2-Phospho-D-glycerate <=> Phosphoenolpyruvate. 2-Phospho-D-glycerate <=> Phosphoenolpyruvate + H2O (R00658, EC 4.2.1.11). Catalysed by enolase 1/2/3: eno (HEAR2188).
(6) Phosphoenolpyruvate => Oxaloacetate. Orthophosphate + Oxaloacetate <=> H2O + Phosphoenolpyruvate + CO2 (R00345, EC 4.1.1.31). Catalysed by phosphoenolpyruvate carboxylase: ppc (HEAR1006).
(7) Oxaloacetate => (S)-Malate. (S)-Malate + NAD+ <=> Oxaloacetate + NADH + H+ (R00342, EC 1.1.1.37). Catalysed by malate dehydrogenase: mdh (HEAR1780).
(8) (S)-Malate => L-Malyl-CoA. Reaction R01256. No gene is listed for this step.
(9) L-Malyl-CoA => Glyoxylate. Reaction R00473. No gene is listed for this step.
(10) Glyoxylate => Glycine. Reaction R00588 (sgaA), as in step 2 of reaction sequence 2.

Reaction sequence 3 (genes listed for only part of it):
(1) Formaldehyde => Glycerone. Reaction R01440. No gene is listed for this step.
(2) Glycerone => Glycerone phosphate. Reaction R01011. No gene is listed for this step.
(3) Glycerone phosphate <=> D-Fructose 1,6-bisphosphate. D-Fructose 1,6-bisphosphate <=> Glycerone phosphate + D-Glyceraldehyde 3-phosphate (R01068, EC 4.1.2.13). Catalysed by fructose-bisphosphate aldolase, class II: cbbA (HEAR2609).
(4) D-Fructose 1,6-bisphosphate => D-Fructose 6-phosphate. D-Fructose 1,6-bisphosphate + H2O <=> D-Fructose 6-phosphate + Orthophosphate (R00762, EC 3.1.3.11). Catalysed by fructose-1,6-bisphosphatase I: fbp1 (HEAR0572).

Further reactions:
- Acetate <=> Acetyl phosphate. ATP + Acetate <=> ADP + Acetyl phosphate (R00315, EC 2.7.2.1). Catalysed by acetate kinase: ackA (HEAR1515).
- Acetyl phosphate <=> Acetyl-CoA. Acetyl-CoA + Orthophosphate <=> CoA + Acetyl phosphate (R00230, EC 2.3.1.8). Catalysed by phosphate acetyltransferase: HEAR1516.
- Acetate <=> Acetyl-CoA. ATP + Acetate + CoA <=> AMP + Diphosphate + Acetyl-CoA (R00235, EC 6.2.1.1). Catalysed by acetyl-CoA synthetase: acsA (HEAR0921).
- (2R)-3-Sulfolactate => 3-Sulfopyruvate. (2R)-3-Sulfolactate + NAD+ <=> 3-Sulfopyruvate + NADH + H+ (R07136, EC 1.1.1.37). Catalysed by malate dehydrogenase: mdh.
- L-Serine => 5,10-Methylenetetrahydromethanopterin. L-Serine + 5,6,7,8-Tetrahydromethanopterin <=> 5,10-Methylenetetrahydromethanopterin + Glycine + H2O (R09099, EC 2.1.2.1). Catalysed by glycine hydroxymethyltransferase: glyA.
- 2-Phospho-D-glycerate <=> 3-Phospho-D-glycerate (R01518, EC 5.4.2.11). Catalysed by 2,3-bisphosphoglycerate-dependent phosphoglycerate mutase: gpmA2 (HEAR3261), gpmA1 (HEAR2975); 2,3-bisphosphoglycerate-dependent phosphoglycerate mutase: HEAR0251.
- Formate => CO2. Formate + NAD+ <=> H+ + CO2 + NADH (R00519, EC 1.17.1.9). Catalysed by formate dehydrogenase: fdh (HEAR3442); formate dehydrogenase major subunit: fdsA (HEAR3432), HEAR1412, fdhA1 (HEAR0358); formate dehydrogenase iron-sulfur subunit: fdhB (HEAR1413), fdsB (HEAR3433); formate dehydrogenase subunit delta: fdsD (HEAR3430); formate dehydrogenase subunit gamma: fdsG (HEAR3435), HEAR1415; formate dehydrogenase beta subunit: HEAR0357.
- Pyruvate => Phosphoenolpyruvate. ATP + Pyruvate + H2O <=> AMP + Phosphoenolpyruvate + Orthophosphate (R00199, EC 2.7.9.2). Catalysed by pyruvate, water dikinase: pps (HEAR1352).
- Formaldehyde => Formate. Formaldehyde + NAD+ + H2O <=> Formate + NADH + H+ (R00604, EC 1.2.1.46). Catalysed by glutathione-independent formaldehyde dehydrogenase: fdhA2 (HEAR2048).
- S-(Hydroxymethyl)glutathione => S-Formylglutathione. S-(Hydroxymethyl)glutathione + NAD+ <=> S-Formylglutathione + NADH + H+ (R06983, EC 1.1.1.284). Catalysed by S-(hydroxymethyl)glutathione dehydrogenase / alcohol dehydrogenase: HEAR1070, HEAR2039.
- S-Formylglutathione => Formate. S-Formylglutathione + H2O <=> Formate + Glutathione (R00527, EC 3.1.2.12). Catalysed by S-formylglutathione hydrolase: frmC (HEAR1069), frmB (HEAR2036).
- Trimethylamine => Trimethylamine N-oxide. Trimethylamine + NADPH + H+ + Oxygen <=> Trimethylamine N-oxide + NADP+ + H2O (R05623, EC 1.14.13.148). Catalysed by trimethylamine monooxygenase: HEAR2456.

Name of this pathway: Methane metabolism - Herminiimonas arsenicoxydans
KEGG pathway har00680
Class: Metabolism > Energy metabolism

Methane is metabolized principally by methanotrophs and methanogens in the global carbon cycle. Methanotrophs consume methane as the only source of carbon, while methanogens produce methane as a metabolic byproduct. Methylotrophs, which are microorganisms that can obtain energy for growth by oxidizing one-carbon compounds, such as methanol and methane, are situated between methanotrophs and methanogens. Methanogens can obtain energy for growth by converting a limited number of substrates to methane under anaerobic conditions. Three types of methanogenic pathways are known: CO2 to methane, methanol to methane, and acetate to methane. Methanogens use 2-mercaptoethanesulfonate (CoM; coenzyme M) as the terminal methyl carrier in methanogenesis and have four enzymes for CoM biosynthesis. Coenzyme B-Coenzyme M heterodisulfide reductase (Hdr), requiring for the final reaction steps of methanogenic pathway, is divided into two types: cytoplasmic HdrABC in most methanogens and membrane-bound HdrED in Methanosarcina species. In methanotrophs and methyltrophs methane is oxidized to form formaldehyde, which is at the diverging point for further oxidation to CO2 for energy source and assimilation for biosynthesis. There are three pathways that convert formaldehyde to C2 or C3 compounds: serine pathway, ribulose monophosphate pathway, and xylulose monophosphate pathway. The first two pathways are found in prokaryotes and the third is found in yeast. As a special case of methylotrophs, various amines can be used as carbon sources in trimethylamine metabolism.

Modules complete in this genome:
- Serine biosynthesis, glycerate-3P => serine (M00020)
